# Porphyrin metabolism - Desulfobaculum bizertense
KEGG pathway pbiz00860
Organism: Desulfobaculum bizertense (Prokaryotes > Bacteria > Thermodesulfobacteriota > Desulfobaculum)
Derived from the reference map by orthology, which does not show that the pathway is active here.
Class: Metabolism > Metabolism of cofactors and vitamins

Porphyrins are a group of chemical compounds with the backbone ring structure consisting of four linked pyrrole units. Metal complexes of porphyrins, as well as those of corrinoids with the one-carbon shorter ring structure, play important biological roles. They include iron-containing heme, magnesium-containing chlorophyll, nickel-containing coenzyme F430 and cobalt-containing cobamide (such as vitamin B12 coenzyme) as shown in this map.

## Heme biosynthesis, archaea, siroheme => heme (module M00847, complete in this genome)
1) Siroheme => 12,18-Didecarboxysiroheme. Siroheme <=> 12,18-Didecarboxysiroheme + 2 CO2 (R12000, EC 4.1.1.111). Catalysed by siroheme decarboxylase: LWC08_08460, LWC08_10840.
2) 12,18-Didecarboxysiroheme <=> Fe-coproporphyrin III (R12001). Catalysed by Fe-coproporphyrin III synthase: ahbC (LWC08_08440).
3) Fe-coproporphyrin III => Heme. Fe-coproporphyrin III + 2 S-Adenosyl-L-methionine <=> Heme + 2 CO2 + 2 5'-Deoxyadenosine + 2 L-Methionine (R12002, EC 1.3.98.6). Catalysed by AdoMet-dependent heme synthase: ahbD (LWC08_08455).

## Cobalamin biosynthesis, anaerobic, uroporphyrinogen III => sirohydrochlorin => cobyrinate a,c-diamide (module M00924, partly present)
1) Uroporphyrinogen III => Precorrin 2. 2 S-Adenosyl-L-methionine + Uroporphyrinogen III <=> 2 S-Adenosyl-L-homocysteine + Precorrin 2 (R03194, EC 2.1.1.107). Catalysed by uroporphyrinogen III methyltransferase / synthase: cobA (LWC08_10450).
2) Precorrin 2 => Sirohydrochlorin. Precorrin 2 + NAD+ <=> Sirohydrochlorin + NADH + H+ (R03947, EC 1.3.1.76). Catalysed by precorrin-2 dehydrogenase: LWC08_04370.
3) Sirohydrochlorin => Cobalt-sirohydrochlorin. Sirohydrochlorin + Cobalt ion <=> Cobalt-sirohydrochlorin + 2 H+ (R05807, EC 4.99.1.3). Catalysed by sirohydrochlorin cobaltochelatase: LWC08_04580, LWC08_06085.
4) Cobalt-sirohydrochlorin => Cobalt-factor III. Cobalt-sirohydrochlorin + S-Adenosyl-L-methionine <=> Cobalt-factor III + S-Adenosyl-L-homocysteine (R05808, EC 2.1.1.151). Catalysed by precorrin-2/cobalt-factor-2 C20-methyltransferase: cobI (LWC08_04600).
5) Cobalt-factor III => Cobalt-precorrin 4. S-Adenosyl-L-methionine + Cobalt-factor III + Reduced acceptor <=> S-Adenosyl-L-homocysteine + Cobalt-precorrin 4 + Acceptor (R11580, EC 2.1.1.272). Catalysed by precorrin-3B C17-methyltransferase / cobalt-factor III methyltransferase: cobJ (LWC08_10855).
6) Cobalt-precorrin 4 => Cobalt-precorrin 5A. Cobalt-precorrin 4 + S-Adenosyl-L-methionine <=> Cobalt-precorrin 5A + S-Adenosyl-L-homocysteine (R05810, EC 2.1.1.271). Catalysed by precorrin-4/cobalt-precorrin-4 C11-methyltransferase: cobM (LWC08_10825).
7) Cobalt-precorrin 5A => Cobalt-precorrin 5B. Cobalt-precorrin 5A + H2O <=> Cobalt-precorrin 5B + Acetaldehyde (R07772, EC 3.7.1.12). Catalysed by cobalt-precorrin 5A hydrolase: LWC08_10850.
8) Cobalt-precorrin 5B => Cobalt-precorrin 6. Cobalt-precorrin 5B + S-Adenosyl-L-methionine <=> Cobalt-precorrin 6 + S-Adenosyl-L-homocysteine (R07773, EC 2.1.1.195). Catalysed by cobalt-precorrin-5B (C1)-methyltransferase: LWC08_12040.
9) Cobalt-precorrin 6 => Cobalt-dihydro-precorrin 6. Reaction R05812. No gene is listed for this step.
10) Cobalt-dihydro-precorrin 6 => Cobalt-precorrin 7. Cobalt-dihydro-precorrin 6 + S-Adenosyl-L-methionine <=> Cobalt-precorrin 7 + S-Adenosyl-L-homocysteine + CO2 (R07774, EC 2.1.1.196). Catalysed by precorrin-6B C5,15-methyltransferase / cobalt-precorrin-6B C5,C15-methyltransferase: cbiE (LWC08_12035).
11) Cobalt-precorrin 7 => Cobalt-precorrin 8. Cobalt-precorrin 7 + S-Adenosyl-L-methionine <=> Cobalt-precorrin 8 + S-Adenosyl-L-homocysteine (R07775, EC 2.1.1.289). Catalysed by precorrin-6B C5,15-methyltransferase / cobalt-precorrin-6B C5,C15-methyltransferase: cbiE.
12) Cobalt-precorrin 8 <=> Cobyrinate (R05814, EC 5.4.99.60). Catalysed by precorrin-8X/cobalt-precorrin-8 methylmutase: LWC08_13080.
13) Cobyrinate => Cob(II)yrinate a,c diamide. Cobyrinate + 2 L-Glutamine + 2 ATP + 2 H2O <=> Cob(II)yrinate a,c diamide + 2 L-Glutamate + 2 ADP + 2 Orthophosphate (R05815, EC 6.3.5.11). Catalysed by cobyrinic acid a,c-diamide synthase: LWC08_10480, LWC08_12045.

## Cobalamin biosynthesis, cobyrinate a,c-diamide => cobalamin (module M00122, partly present)
1) Cob(II)yrinate a,c diamide => Adenosyl cobyrinate a,c diamide. Reaction R12184. No gene is listed for this step.
2) Adenosyl cobyrinate a,c diamide => Adenosyl cobyrinate hexaamide. Adenosyl cobyrinate a,c diamide + 4 L-Glutamine + 4 ATP + 4 H2O <=> Adenosyl cobyrinate hexaamide + 4 L-Glutamate + 4 Orthophosphate + 4 ADP (R05225, EC 6.3.5.10). Catalysed by adenosylcobyric acid synthase: LWC08_10265.
3) Adenosyl cobyrinate hexaamide => Adenosyl cobinamide. ATP + Adenosyl cobyrinate hexaamide + (R)-1-Aminopropan-2-ol <=> ADP + Orthophosphate + Adenosyl cobinamide (R07302, EC 6.3.1.10). Catalysed by adenosylcobinamide-phosphate synthase: LWC08_07610.
4) Adenosyl cobinamide => Adenosyl cobinamide phosphate. Adenosyl cobinamide + ATP <=> Adenosyl cobinamide phosphate + ADP (R05221, EC 2.7.1.156). Catalysed by adenosylcobinamide kinase / adenosylcobinamide-phosphate guanylyltransferase: cobU (LWC08_12765). Alternatively: Adenosyl cobinamide + GTP <=> Adenosyl cobinamide phosphate + GDP (R06558, EC 2.7.1.156). Catalysed by adenosylcobinamide kinase / adenosylcobinamide-phosphate guanylyltransferase: cobU.
- Alternative to steps 3-4: Adenosyl cobyrinate hexaamide => Adenosyl cobinamide phosphate. Adenosyl cobyrinate hexaamide + D-1-Aminopropan-2-ol O-phosphate + ATP <=> Adenosyl cobinamide phosphate + ADP + Orthophosphate (R06529, EC 6.3.1.10). Catalysed by adenosylcobinamide-phosphate synthase: LWC08_07610.
5) Adenosyl cobinamide phosphate => Adenosine-GDP-cobinamide. Adenosyl cobinamide phosphate + GTP <=> Adenosine-GDP-cobinamide + Diphosphate (R05222, EC 2.7.7.62). Catalysed by adenosylcobinamide kinase / adenosylcobinamide-phosphate guanylyltransferase: cobU.
6) New starting compound: Dimethylbenzimidazole => N1-(5-Phospho-alpha-D-ribosyl)-5,6-dimethylbenzimidazole. Nicotinate D-ribonucleotide + Dimethylbenzimidazole <=> Nicotinate + N1-(5-Phospho-alpha-D-ribosyl)-5,6-dimethylbenzimidazole + H+ (R04148, EC 2.4.2.21). Catalysed by nicotinate-nucleotide--dimethylbenzimidazole phosphoribosyltransferase: cobT (LWC08_10545).
7) N1-(5-Phospho-alpha-D-ribosyl)-5,6-dimethylbenzimidazole => alpha-Ribazole. Reaction R04594. No gene is listed for this step.
8) Adenosine-GDP-cobinamide + alpha-Ribazole => Cobamide coenzyme. Cobamide coenzyme + GMP <=> Adenosine-GDP-cobinamide + alpha-Ribazole (R05223, EC 2.7.8.26). Catalysed by adenosylcobinamide-GDP ribazoletransferase: LWC08_12430.

## Cobalamin biosynthesis, aerobic, uroporphyrinogen III => precorrin 2 => cobyrinate a,c-diamide (module M00925, partly present)
1) Uroporphyrinogen III => Precorrin 2. Reaction R03194 (cobA), as in step 1 of module M00924.
2) Precorrin 2 => Precorrin 3A. S-Adenosyl-L-methionine + Precorrin 2 <=> S-Adenosyl-L-homocysteine + Precorrin 3A + H+ (R03948, EC 2.1.1.130). Catalysed by precorrin-2/cobalt-factor-2 C20-methyltransferase: cobI.
3) Precorrin 3A => Precorrin 3B. Reaction R05217. No gene is listed for this step.
4) Precorrin 3B => Precorrin 4. S-Adenosyl-L-methionine + Precorrin 3B <=> S-Adenosyl-L-homocysteine + Precorrin 4 (R05180, EC 2.1.1.131). Catalysed by precorrin-3B C17-methyltransferase / cobalt-factor III methyltransferase: cobJ.
5) Precorrin 4 => Precorrin 5. S-Adenosyl-L-methionine + Precorrin 4 <=> S-Adenosyl-L-homocysteine + Precorrin 5 (R05181, EC 2.1.1.133). Catalysed by precorrin-4/cobalt-precorrin-4 C11-methyltransferase: cobM.
6) Precorrin 5 => Precorrin 6X. Reaction R05219. No gene is listed for this step.
7) Precorrin 6X => Precorrin 6Y. Reaction R05150. No gene is listed for this step.
8) Precorrin 6Y => Precorrin 8X. 2 S-Adenosyl-L-methionine + Precorrin 6Y <=> 2 S-Adenosyl-L-homocysteine + Precorrin 8X + CO2 (R05149, EC 2.1.1.132). Catalysed by precorrin-6B C5,15-methyltransferase / cobalt-precorrin-6B C5,C15-methyltransferase: cbiE.
9) Precorrin 8X <=> Hydrogenobyrinate (R05177, EC 5.4.99.61). Catalysed by precorrin-8X/cobalt-precorrin-8 methylmutase: LWC08_13080.
10) Hydrogenobyrinate => Hydrogenobyrinate a,c diamide. Hydrogenobyrinate + 2 L-Glutamine + 2 ATP + 2 H2O <=> Hydrogenobyrinate a,c diamide + 2 Orthophosphate + 2 L-Glutamate + 2 ADP (R05224, EC 6.3.5.9). Catalysed by cobyrinic acid a,c-diamide synthase: LWC08_10480, LWC08_12045.
11) Hydrogenobyrinate a,c diamide => Cob(II)yrinate a,c diamide. Hydrogenobyrinate a,c diamide + Cobalt ion + ATP + H2O <=> Cob(II)yrinate a,c diamide + Orthophosphate + ADP + H+ (R05227, EC 6.6.1.2). Catalysed by cobaltochelatase CobS: LWC08_02290.

## Siroheme biosynthesis, glutamyl-tRNA => siroheme (module M00846, partly present)
1) L-Glutamyl-tRNA(Glu) => (S)-4-Amino-5-oxopentanoate. L-Glutamyl-tRNA(Glu) + NADPH + H+ <=> (S)-4-Amino-5-oxopentanoate + tRNA(Glu) + NADP+ (R04109, EC 1.2.1.70). Catalysed by glutamyl-tRNA reductase: hemA (LWC08_04360).
2) (S)-4-Amino-5-oxopentanoate => 5-Aminolevulinate. 5-Aminolevulinate <=> (S)-4-Amino-5-oxopentanoate (R02272, EC 5.4.3.8). Catalysed by glutamate-1-semialdehyde 2,1-aminomutase: hemL (LWC08_10845).
3) 5-Aminolevulinate => Porphobilinogen. 2 5-Aminolevulinate <=> Porphobilinogen + 2 H2O (R00036, EC 4.2.1.24). Catalysed by porphobilinogen synthase: hemB (LWC08_08450).
4) Porphobilinogen => Hydroxymethylbilane. 4 Porphobilinogen + H2O <=> Hydroxymethylbilane + 4 Ammonia (R00084, EC 2.5.1.61). Catalysed by hydroxymethylbilane synthase: hemC (LWC08_10610).
5) Hydroxymethylbilane => Uroporphyrinogen III. Hydroxymethylbilane <=> Uroporphyrinogen III + H2O (R03165, EC 4.2.1.75). Catalysed by uroporphyrinogen III methyltransferase / synthase: cobA.
6) Uroporphyrinogen III => Precorrin 2. Reaction R03194 (cobA), as in step 1 of module M00924.
7) Precorrin 2 => Sirohydrochlorin. Reaction R03947 (LWC08_04370), as in step 2 of module M00924.
8) Sirohydrochlorin => Siroheme. Reaction R02864. No gene is listed for this step.

## Further reactions
- L-Glutamate => L-Glutamyl-tRNA(Glu). tRNA(Glu) + L-Glutamate + ATP <=> L-Glutamyl-tRNA(Glu) + Diphosphate + AMP (R05578, EC 6.1.1.17). Catalysed by glutamyl-tRNA synthetase: gluQRS (LWC08_09580), gltX (LWC08_13300).
- Heme => Heme O. Heme + H2O + trans,trans-Farnesyl diphosphate <=> Heme O + Diphosphate (R07411, EC 2.5.1.141). Catalysed by heme o synthase: LWC08_13795.

## Modules complete in this genome
- Heme biosynthesis, archaea, siroheme => heme (M00847)
